A KEGG organism pathway
Organism: Alkalihalobacillus sp. LMS39 (Prokaryotes > Bacteria > Bacilli > Alkalihalobacillus)
Genes are placed on KEGG's reference pathway by orthology. The organism may not use every step.

## Reactions
* L-Aspartate => 4-Phospho-L-aspartate. ATP + L-Aspartate <=> ADP + 4-Phospho-L-aspartate (R00480, EC 2.7.2.4). Catalysed by aspartate kinase: MM271_10605, dapG (MM271_16375), MM271_19600.
* Sulfate => Adenylyl sulfate. ATP + Sulfate <=> Diphosphate + Adenylyl sulfate (R00529, EC 2.7.7.4). Catalysed by sulfate adenylyltransferase: sat (MM271_10420).
* Pyruvate + L-Aspartate 4-semialdehyde => (2S,4S)-4-Hydroxy-2,3,4,5-tetrahydrodipicolinate. L-Aspartate 4-semialdehyde + Pyruvate <=> (2S,4S)-4-Hydroxy-2,3,4,5-tetrahydrodipicolinate + H2O (R10147, EC 4.3.3.7). Catalysed by 4-hydroxy-tetrahydrodipicolinate synthase: dapA (MM271_13280), dapA (MM271_16370).
* (2S,4S)-4-Hydroxy-2,3,4,5-tetrahydrodipicolinate => 2,3,4,5-Tetrahydrodipicolinate. 2,3,4,5-Tetrahydrodipicolinate + NAD+ + H2O <=> (2S,4S)-4-Hydroxy-2,3,4,5-tetrahydrodipicolinate + NADH + H+ (R04198, EC 1.17.1.8). Catalysed by 4-hydroxy-tetrahydrodipicolinate reductase: dapB (MM271_13765).
* (2S,4S)-4-Hydroxy-2,3,4,5-tetrahydrodipicolinate => 2,3,4,5-Tetrahydrodipicolinate. 2,3,4,5-Tetrahydrodipicolinate + NADP+ + H2O <=> (2S,4S)-4-Hydroxy-2,3,4,5-tetrahydrodipicolinate + NADPH + H+ (R04199, EC 1.17.1.8). Catalysed by 4-hydroxy-tetrahydrodipicolinate reductase: dapB.

## Other genes on the map
* asd (MM271_16380): aspartate-semialdehyde dehydrogenase [K00133; EC 1.2.1.11]

The pathway described above: Monobactam biosynthesis - Alkalihalobacillus sp. LMS39
KEGG pathway alkl00261
Class: Metabolism > Biosynthesis of other secondary metabolites
